Chorismate biosynthesis in Vagococcus fluvialis bH819

Class: Metabolic intermediate biosynthesis. Proteins placed by automatic annotation (unreviewed entries).

Sub-pathway: chorismate from D-erythrose 4-phosphate and phosphoenolpyruvate
Step 2 of 7: 3-dehydroquinate synthase (EC 4.2.3.4). Genes: aroB (FM121_07405, A0A1X6WNV5)
  7-phospho-2-dehydro-3-deoxy-D-arabino-heptonate = 3-dehydroquinate + phosphate [RHEA:21968]
Step 3 of 7: 3-dehydroquinate dehydratase (EC 4.2.1.10). Genes: aroD (FM121_07250, A0A1X6WNH7)
  3-dehydroquinate = 3-dehydroshikimate + H2O [RHEA:21096]
Step 4 of 7: shikimate dehydrogenase (NADP(+)) (EC 1.1.1.25); quinate/shikimate dehydrogenase [NAD(P)(+)] (EC 1.1.1.282); quinate/shikimate dehydrogenase (NAD(+)) (EC 1.1.1.24). Genes: aroE (FM121_07415, A0A1X6WNM1)
  shikimate + NADP(+) = 3-dehydroshikimate + NADPH + H(+) [RHEA:17737]
  L-quinate + NAD(+) = 3-dehydroquinate + NADH + H(+) [RHEA:22364]
  shikimate + NAD(+) = 3-dehydroshikimate + NADH + H(+) [RHEA:17741]
Step 5 of 7: shikimate kinase (EC 2.7.1.71). Genes: aroK (FM121_07385, A0A1X6WNS2)
  shikimate + ATP = 3-phosphoshikimate + ADP + H(+) [RHEA:13121]
Step 6 of 7: 3-phosphoshikimate 1-carboxyvinyltransferase (EC 2.5.1.19). Genes: aroA (FM121_07390, A0A1X6WNQ7)
  3-phosphoshikimate + phosphoenolpyruvate = 5-O-(1-carboxyvinyl)-3-phosphoshikimate + phosphate [RHEA:21256]
Step 7 of 7: chorismate synthase (EC 4.2.3.5). Genes: aroC (FM121_07400, A0A1X6WNK7)
  5-O-(1-carboxyvinyl)-3-phosphoshikimate = chorismate + phosphate [RHEA:21020]
